# RNA processing > pre-mRNA splicing > U2-type-intron-specific major spliceosome > U2 small nuclear ribonucleoprotein particle (snRNP) > splicing factor 3B complex > component SF3B4

Organism: Lolium perenne
Source: MapMan bin assignment (PLAZA 5.0)

Genes assigned to this bin (1):
- V3.Lp_chr1_0G8028

Identifier: 16.2.1.2.4.4
Parent bin: RNA processing > pre-mRNA splicing > U2-type-intron-specific major spliceosome > U2 small nuclear ribonucleoprotein particle (snRNP) > splicing factor 3B complex
